Cell cycle > interphase > DNA replication > preinitiation > origin recognition complex
Arabidopsis thaliana, MapMan bin assignment (Mercator4 X4, Ensembl Plants 39)

Identifier: 13.2.2.1.1
Parent bin: Cell cycle > interphase > DNA replication > preinitiation
Child terms with annotated genes: Cell cycle > interphase > DNA replication > preinitiation > origin recognition complex > ORC1 component (1); Cell cycle > interphase > DNA replication > preinitiation > origin recognition complex > ORC2 component (1); Cell cycle > interphase > DNA replication > preinitiation > origin recognition complex > ORC3 component (1); Cell cycle > interphase > DNA replication > preinitiation > origin recognition complex > ORC4 component (1); Cell cycle > interphase > DNA replication > preinitiation > origin recognition complex > ORC5 component (1)

Cell cycle > interphase > DNA replication > preinitiation > origin recognition complex > ORC1 component (1):
ORC1A

Cell cycle > interphase > DNA replication > preinitiation > origin recognition complex > ORC2 component (1):
ORC2

Cell cycle > interphase > DNA replication > preinitiation > origin recognition complex > ORC3 component (1):
- ORC3 (origin recognition complex subunit 3)

Cell cycle > interphase > DNA replication > preinitiation > origin recognition complex > ORC4 component (1):
- ORC4 (origin recognition complex subunit 4)

Cell cycle > interphase > DNA replication > preinitiation > origin recognition complex > ORC5 component (1):
ORC5
